One subsystem of EMBL GEMs Bifidobacterium aesculapii DSM 26737, a genome-scale metabolic model of Bifidobacterium aesculapii DSM 26737: 16 reactions and 12 genes.
The model file names no subsystems; reactions are grouped by the subsystem or pathway that their identifiers have in BiGG, VMH, KEGG or MetaCyc, so a group may be only a fragment of its pathway.

1. Acetolactate synthase, EC 2.2.1.6
   H+ + 2 Pyruvate -> (S)-2-Acetolactate + CO2  (cytosol)
   Genes: (WP_055427717.1 and WP_082440215.1) or (WP_055427717.1 and WP_082440453.1)

2. Ketol-acid reductoisomerase (2,3-dihydroxy-3-methylbutanoate), EC 1.1.1.86
   (R)-2,3-Dihydroxy-3-methylbutanoate + NADP+ <-> (S)-2-Acetolactate + H+ + NADPH  (cytosol)
   Genes: WP_055426777.1 or WP_082440274.1

3. Dihydroxy-acid dehydratase (2,3-dihydroxy-3-methylbutanoate), EC 4.2.1.9
   (R)-2,3-Dihydroxy-3-methylbutanoate -> 3-Methyl-2-oxobutanoate + H2O  (cytosol)
   Genes: WP_082440316.1

4. 2-isopropylmalate synthase, EC 2.3.3.13
   3-Methyl-2-oxobutanoate + Acetyl-CoA + H2O -> 3-Carboxy-3-hydroxy-4-methylpentanoate + CoA + H+  (cytosol)
   Genes: WP_055427914.1

5. 2-isopropylmalate hydratase, EC 4.2.1.33
   2-Isopropylmaleate + H2O <-> 3-Carboxy-3-hydroxy-4-methylpentanoate  (cytosol)
   Genes: WP_055427946.1 and WP_055427947.1

6. Valine transaminase, EC 2.6.1.6
   2-Oxoglutarate + L-Valine <-> 3-Methyl-2-oxobutanoate + L-Glutamate  (cytosol)
   Genes: WP_055428140.1

7. Isoleucine transaminase, EC 2.6.1.42
   2-Oxoglutarate + L-Isoleucine <-> (S)-3-Methyl-2-oxopentanoate + L-Glutamate  (cytosol)
   Genes: WP_055428140.1

8. Leucine transaminase, EC 2.6.1.67
   2-Oxoglutarate + L-Leucine <-> 4-Methyl-2-oxopentanoate + L-Glutamate  (cytosol)
   Genes: WP_055428140.1

9. L leucine dehydrogenase, EC 1.4.1.9
   H2O + L-Leucine + NAD+ <-> 4-Methyl-2-oxopentanoate + H+ + NADH + Ammonium  (cytosol)

10. 3-isopropylmalate dehydrogenase, EC 1.1.1.85
   3-Carboxy-2-hydroxy-4-methylpentanoate + NAD+ -> 3-Carboxy-4-methyl-2-oxopentanoate + H+ + NADH  (cytosol)
   Genes: WP_055428175.1

11. 2-Oxo-4-methyl-3-carboxypentanoate decarboxylation, EC 1.1.1.85
   3-Carboxy-4-methyl-2-oxopentanoate + H+ -> 4-Methyl-2-oxopentanoate + CO2  (cytosol)
   Genes: none (spontaneous)

12. 3-isopropylmalate dehydratase, EC 4.2.1.33
   3-Carboxy-2-hydroxy-4-methylpentanoate <-> 2-Isopropylmaleate + H2O  (cytosol)
   Genes: WP_055427946.1 and WP_055427947.1

13. L-threonine deaminase, EC 4.3.1.19
   L-Threonine -> 2-Oxobutanoate + Ammonium  (cytosol)
   Genes: WP_055427998.1

14. 2-aceto-2-hydroxybutanoate synthase, EC 2.2.1.6
   2-Oxobutanoate + H+ + Pyruvate -> (S)-2-Aceto-2-hydroxybutanoate + CO2  (cytosol)
   Genes: WP_055427717.1 and WP_082440215.1

15. Ketol-acid reductoisomerase (2-Acetolactate), EC 1.1.1.86
   (S)-2-Aceto-2-hydroxybutanoate + H+ + NADPH <-> (R)-2,3-Dihydroxy-3-methylpentanoate + NADP+  (cytosol)
   Genes: WP_055426777.1 or WP_082440274.1

16. Dihydroxy-acid dehydratase (2,3-dihydroxy-3-methylpentanoate), EC 4.2.1.9
   (R)-2,3-Dihydroxy-3-methylpentanoate -> (S)-3-Methyl-2-oxopentanoate + H2O  (cytosol)
   Genes: WP_082440316.1

Subsystem: Valine, leucine, and isoleucine metabolism